Organism: Arabidopsis lyrata
Source: PlantRegMap
Method: promoter scan with the factor's binding motif, no further support

Genes with the motif in their promoter (379):
311923, 313613, 314706, 316004, 316541, 317684, 322004, 322424, 323059, 326200, 327171, 327172, 327211, 327853, 328949, 329320, 329405, 331125, 331395, 332873, 333043, 333411, 334176, 334421, 336003,
337726, 340564, 343837, 344292, 345499, 345754, 347582, 348178, 348254, 348401, 348672, 349540, 349641, 350428, 351902, 352355, 353309, 354992, 354999, 357174, 358316, 470420, 470562, 470711, 470742,
470910, 470911, 470941, 471246, 471351, 471418, 471437, 471438, 471484, 471515, 472599, 472784, 473065, 473074, 473075, 473234, 473465, 473846, 473970, 474246, 474268, 474434, 474447, 474585, 474623,
474659, 474796, 474808, 474834, 475174, 475187, 475739, 476008, 476076, 476077, 476207, 476265, 476389, 476531, 476725, 476925, 476975, 477147, 477265, 477513, 477514, 477673, 477797, 477850, 478506,
478682, 478868, 478926, 479069, 479367, 479805, 479939, 479968, 479998, 480695, 480926, 481009, 481343, 481449, 481807, 481922, 482071, 482095, 482208, 482227, 482620, 482633, 482761, 482783, 482933,
483175, 483263, 483351, 483435, 483813, 484007, 484087, 484221, 484709, 484839, 484854, 485079, 485166, 485272, 485273, 485688, 485803, 486213, 486375, 486456, 486462, 486574, 486617, 486623, 486700,
486799, 486805, 486896, 487033, 487095, 487142, 487165, 487463, 487523, 488014, 488160, 488633, 488757, 489059, 489560, 489694, 489799, 489866, 489908, 490014, 490321, 490335, 490638, 490669, 490879,
490927, 490928, 491776, 491881, 492113, 492244, 492408, 492500, 493212, 493547, 493908, 493921, 494048, 494397, 494425, 494505, 494510, 494532, 494650, 494809, 494948, 495112, 495521, 495542, 496163,
496327, 496377, 496440, 496554, 496615, 496902, 496973, 497109, 497114, 497493, 888409, 891137, 891235, 891656, 892159, 892257, 893032, 893202, 894102, 895008, 895742, 896374, 896603, 896925, 896971,
897162, 897577, 898783, 898883, 900111, 900201, 904270, 905096, 906144, 906745, 908648, 909112, 913410, 913518, 914034, 914068, 914306, 914583, 914843, 915057, 915324, 918430, 918666, 919156, 919181,
919355, 919392, 919446, 919661, 920929, 921202, 922269, 922451, 922807, 923037, 923458, 923657, 923776, 923786, 924140, 924509, 924573, 924719, 924912, 924996, 925083, 925138, 925381, 925497, 925757,
925928, 925939, 926218, 926277, 926342, 926560, 927256, 927836, 927863, 927927, 928037, 928422, 928875, 929149, 930200, 930715, 931079, 931500, 931552, 932461, 932592, 932751, 933142, 933209, 933474,
933561, 934192, 934306, 934330, 934359, 934422, 934428, 934749, 934964, 935018, 935051, 935153, 935178, 935321, 935477, 935536, 935780, 935860, 936656, 937017, 937037, 937203, 937206, 937337, 937471,
937481, 937512, 938069, 938088, 938210, 938469, 938706, 938769, 939118, 939328, 939618, 940295, 940367, 941404, 941585, 941690, 942284, 942354, 942381, 942753, 942876, 942983, 943280, 943348, 943679,
943798, 943897, 944418, 944778, 944809, 945018, 945255, 946791, 946853, 947282, 947573, 947975, 948620, 948997, 949006, 949383, 949424, 949638, 950512, 950700, 950843, 951066, 951235, 951503, 951605,
951915, 951935, 952182, 952614

Regulon: 927083 targets
